UMP biosynthesis via de novo pathway in Cognatishimia maritima

Class: Pyrimidine metabolism. Proteins placed by automatic annotation (unreviewed entries).

Sub-pathway: (S)-dihydroorotate from bicarbonate
Step 1 of 3: carbamoyl-phosphate synthase (glutamine-hydrolyzing) (EC 6.3.5.5); glutaminase (EC 3.5.1.2). Genes: carA (SAMN04488044_3016, A0A1M5UZC6)
  hydrogencarbonate + L-glutamine + 2 ATP + H2O = carbamoyl phosphate + L-glutamate + 2 ADP + phosphate + 2 H(+) [RHEA:18633]
  L-glutamine + H2O = L-glutamate + NH4(+) [RHEA:15889]
Step 1 of 3: carbamoyl-phosphate synthase (glutamine-hydrolyzing) (EC 6.3.5.5); carbamoyl-phosphate synthase (ammonia) (EC 6.3.4.16). Genes: carB (SAMN04488044_1034, A0A1M5KPK8)
  hydrogencarbonate + L-glutamine + 2 ATP + H2O = carbamoyl phosphate + L-glutamate + 2 ADP + phosphate + 2 H(+) [RHEA:18633]
  hydrogencarbonate + NH4(+) + 2 ATP = carbamoyl phosphate + 2 ADP + phosphate + 2 H(+) [RHEA:18029]
Step 2 of 3: aspartate carbamoyltransferase (EC 2.1.3.2). Genes: pyrB (SAMN04488044_2259, A0A1M5RPI6)
  carbamoyl phosphate + L-aspartate = N-carbamoyl-L-aspartate + phosphate + H(+) [RHEA:20013]
Step 3 of 3: dihydroorotase (EC 3.5.2.3). Genes: pyrC (SAMN04488044_0533, A0A1M5J369)
  (S)-dihydroorotate + H2O = N-carbamoyl-L-aspartate + H(+) [RHEA:24296]

Sub-pathway: orotate from (S)-dihydroorotate (quinone route)
Step 1 of 1: dihydroorotate dehydrogenase (quinone) (EC 1.3.5.2). Genes: pyrD (SAMN04488044_2812, A0A1M5U767)
  (S)-dihydroorotate + a quinone = orotate + a quinol [RHEA:30187]

Sub-pathway: UMP from orotate
Step 1 of 2: orotate phosphoribosyltransferase (EC 2.4.2.10). Genes: pyrE (SAMN04488044_0534, A0A1M5J470)
  orotidine 5'-phosphate + diphosphate = orotate + 5-phospho-alpha-D-ribose 1-diphosphate [RHEA:10380]
Step 2 of 2: orotidine-5'-phosphate decarboxylase (EC 4.1.1.23). Genes: pyrF (SAMN04488044_2439, A0A1M5SNG8)
  orotidine 5'-phosphate + H(+) = UMP + CO2 [RHEA:11596]
